# Monobactam biosynthesis - Pseudopedobacter saltans
KEGG pathway psn00261
Organism: Pseudopedobacter saltans (Prokaryotes > Bacteria > Bacteroidota > Pseudopedobacter)
Projected from a reference pathway through KEGG orthologs, so not all of it need apply to this organism.
Class: Metabolism > Biosynthesis of other secondary metabolites

[Reactions]
  L-Aspartate => 4-Phospho-L-aspartate. ATP + L-Aspartate <=> ADP + 4-Phospho-L-aspartate (R00480, EC 2.7.2.4). Catalysed by aspartate kinase: Pedsa_1481, Pedsa_0917; bifunctional aspartokinase / homoserine dehydrogenase 1: Pedsa_3397.
  Sulfate => Adenylyl sulfate. ATP + Sulfate <=> Diphosphate + Adenylyl sulfate (R00529, EC 2.7.7.4). Catalysed by sulfate adenylyltransferase subunit 1: Pedsa_0240; sulfate adenylyltransferase subunit 2: Pedsa_0239.
  Pyruvate + L-Aspartate 4-semialdehyde => (2S,4S)-4-Hydroxy-2,3,4,5-tetrahydrodipicolinate. L-Aspartate 4-semialdehyde + Pyruvate <=> (2S,4S)-4-Hydroxy-2,3,4,5-tetrahydrodipicolinate + H2O (R10147, EC 4.3.3.7). Catalysed by 4-hydroxy-tetrahydrodipicolinate synthase: Pedsa_0154, Pedsa_0769.
  (2S,4S)-4-Hydroxy-2,3,4,5-tetrahydrodipicolinate => 2,3,4,5-Tetrahydrodipicolinate. 2,3,4,5-Tetrahydrodipicolinate + NAD+ + H2O <=> (2S,4S)-4-Hydroxy-2,3,4,5-tetrahydrodipicolinate + NADH + H+ (R04198, EC 1.17.1.8). Catalysed by 4-hydroxy-tetrahydrodipicolinate reductase: Pedsa_0258.
  (2S,4S)-4-Hydroxy-2,3,4,5-tetrahydrodipicolinate => 2,3,4,5-Tetrahydrodipicolinate. 2,3,4,5-Tetrahydrodipicolinate + NADP+ + H2O <=> (2S,4S)-4-Hydroxy-2,3,4,5-tetrahydrodipicolinate + NADPH + H+ (R04199, EC 1.17.1.8). Catalysed by 4-hydroxy-tetrahydrodipicolinate reductase: Pedsa_0258.

[Other genes on the map]
  Pedsa_3832: aspartate-semialdehyde dehydrogenase [K00133; EC 1.2.1.11]
